Pyrimidine metabolism in Pseudothermotoga hypogea DSM 11164 NBRC 106472
Subsystem of EMBL GEMs Pseudothermotoga hypogea DSM 11164 NBRC 106472, a genome-scale metabolic model of Pseudothermotoga hypogea DSM 11164 NBRC 106472. It holds 7 reactions and 5 genes.
The model file names no subsystems; reactions are grouped by the subsystem or pathway that their identifiers have in BiGG, VMH, KEGG or MetaCyc, so a group may be only a fragment of its pathway.

- DCMP + H+ + H2O <=> DUMP + Ammonium in the cytosol. DCMP deaminase (EC 3.5.4.12), encoded by WP_031502795.1.
- DUMP + H+ + 5,10-Methylenetetrahydrofolate + Nicotinamide adenine dinucleotide phosphate - reduced => DTMP + Nicotinamide adenine dinucleotide phosphate + 5,6,7,8-Tetrahydrofolate in the cytosol. Thymidylate synthase (FAD dependent) (EC 2.1.1.148), encoded by WP_031503396.1.
- H2O + UTP => H+ + Phosphate + UDP in the cytosol. Nucleoside-triphosphatase (UTP) (EC 3.6.1.5), encoded by WP_031504713.1.
- Cytosine + Alpha-D-Ribose 1-phosphate => Cytidine + Phosphate in the cytosol. Pyrimidine-nucleoside phosphorylase (cytosine) (EC 2.4.2.2), encoded by WP_031503639.1.
- Cytidine + ITP => CMP + H+ + IDP in the cytosol. ITP:cytidine 5'-phosphotransferase (EC 2.7.1.48), encoded by WP_031504821.1.
- H+ + IDP + Phosphoenolpyruvate => ITP + Pyruvate in the cytosol. Pyruvate kinase(5) (EC 2.7.1.40), no gene assigned.
- ITP + Uridine => H+ + IDP + UMP in the cytosol. Uridine kinase (ITP:Uridine) (EC 2.7.1.48), encoded by WP_031504821.1.